Phytohormone action > signalling peptides > NCRP (non-cysteine-rich-peptide) category > IDL-peptide activity > IDA/IDL-peptide receptor (HAESA)
Panicum hallii, MapMan bin assignment (PLAZA 5.0)

Identifier: 11.10.1.5.2
Parent bin: Phytohormone action > signalling peptides > NCRP (non-cysteine-rich-peptide) category > IDL-peptide activity

Genes assigned to this bin (4):
- Pahal.2G229300
- Pahal.6G175900
- Pahal.6G176100
- Pahal.5G538800
